IMP biosynthesis via salvage pathway in Blastopirellula retiformator

Class: Purine metabolism. Proteins placed by automatic annotation (unreviewed entries).

Sub-pathway: IMP from hypoxanthine
Step 1 of 1: hypoxanthine phosphoribosyltransferase (EC 2.4.2.8). Genes: hpt (Enr8_30600, A0A5C5V652)
  IMP + diphosphate = hypoxanthine + 5-phospho-alpha-D-ribose 1-diphosphate [RHEA:17973]
  GMP + diphosphate = guanine + 5-phospho-alpha-D-ribose 1-diphosphate [RHEA:25424]
